Pathway: Homologous recombination - Azospirillum thiophilum
KEGG pathway ati03440
Organism: Azospirillum thiophilum (Prokaryotes > Bacteria > Alphaproteobacteria > Azospirillum)
The steps and any description are KEGG's general ones. This genome's genes are matched to them by orthology.
Class: Genetic Information Processing > Replication and repair

Genes:
* AL072_00090: single-stranded DNA exonuclease [K07462; EC 3.1.-.-]
* AL072_12090: single-stranded DNA-binding protein [K03111]
* AL072_05130: recombinase RecF [K03629]
* AL072_10610: DNA recombination protein RecO [K03584]
* AL072_02025: recombinase RecR [K06187]
* AL072_10400: recombinase RecA [K03553]
* AL072_15610: DNA polymerase [K02335; EC 2.7.7.7]
* AL072_09145: ATP-dependent DNA helicase RuvA [K03550]
* AL072_09150: ATP-dependent DNA helicase RuvB [K03551; EC 5.6.2.4]
* AL072_09140: crossover junction endodeoxyribonuclease [K01159; EC 3.1.21.10]
* AL072_11440: ATP-dependent DNA helicase RecG [K03655; EC 5.6.2.4]
* AL072_03265: recombinase RecD [K03581; EC 3.1.11.5]
* AL072_24095: DNA polymerase III subunit alpha [K02337; EC 2.7.7.7]
* AL072_05135: DNA polymerase III subunit beta [K02338; EC 2.7.7.7]
* AL072_02015: DNA polymerase III subunit gamma/tau [K02343; EC 2.7.7.7]
* AL072_03085: DNA polymerase III subunit delta [K02340; EC 2.7.7.7]
* AL072_10660: DNA polymerase III subunit delta' [K02341; EC 2.7.7.7]
* AL072_03775: DNA polymerase III [K02342; EC 2.7.7.7]
* AL072_04530: DNA polymerase III subunit epsilon [K02342; EC 2.7.7.7]
* AL072_06750: exonuclease [K02342; EC 2.7.7.7]
* AL072_07645: exonuclease [K02342; EC 2.7.7.7]
* AL072_23255: DNA polymerase III subunit epsilon [K02342; EC 2.7.7.7]
* AL072_00035: DNA polymerase III subunit chi [K02339; EC 2.7.7.7]
* AL072_06425: primosome assembly protein PriA [K04066; EC 5.6.2.4]
